L-methionine biosynthesis II (plants)

Organism: Zea mays CML103
Source: MaizeGDB_E2P2_CML103 E2P2 pathway table (computationally predicted pathway/genome database)

Identifier: PWY-702
Synonyms: L-methionine biosynthesis via O-phospho-homoserine
Pathway class: L-methionine De Novo Biosynthesis
Evidence in the reference record: computational

Summary (from the reference record of this pathway):
Methionine biosynthesis in plants differs from that in microorganisms. O-phospho-homoserine, instead of O-succinyl-homoserine, is the intermediate converting homoserine to cystathionine. Plants can utilize 5-methyltetrahydropteroyltriglutamate, S-methylmethionine, and S-adenosylmethionine as methyl donors in converting homocysteine to methionine.

Reaction steps:
1. L-homoserine + ATP => H+ + O-phospho-L-homoserine + ADP (EC 2.7.1.39; HOMOSERKIN-RXN)
   enzyme: homoserine kinase, encoded by Zm00021ab263430
2. L-cysteine + O-phospho-L-homoserine => L-cystathionine + phosphate (EC 2.5.1.48; CYSPH-RXN)
   enzyme: cystathionine gamma-synthase, encoded by Zm00021ab018230, Zm00021ab049300, Zm00021ab049310, Zm00021ab398160
3. L-cystathionine => 2-aminoprop-2-enoate + L-homocysteine (EC 4.4.1.8; RXN-15131)
   no enzyme is linked to this step in the database
4. 2-aminoprop-2-enoate => 2-iminopropanoate (RXN-15124; spontaneous)
5. 2-iminopropanoate + H2O => pyruvate + ammonium (EC 3.5.99.10; RXN-15127; spontaneous)
   enzyme: 2-iminobutanoate/2-iminopropanoate deaminase, encoded by Zm00021ab328350
6. 5-methyltetrahydropteroyl tri-L-glutamate + L-homocysteine => tetrahydropteroyl tri-L-glutamate + L-methionine (EC 2.1.1.14; HOMOCYSMET-RXN)
   enzyme: 5-methyltetrahydropteroyltriglutamate--homocysteine S-methyltransferase, encoded by Zm00021ab032760, Zm00021ab053240, Zm00021ab221170
   follows step 3

Genes (9): Zm00021ab263430, Zm00021ab018230, Zm00021ab049300, Zm00021ab049310, Zm00021ab398160, Zm00021ab328350, Zm00021ab032760, Zm00021ab053240, Zm00021ab221170
